Serine biosynthesis in Miniphocaeibacter halophilus AMB 01

Genome GCF_016458825.1 (Tissierellia); 3 of 4 orthologous groups present.

- SerA, Phosphoglycerate dehydrogenase (COG0111; EC 1.1.1.95): JFY71_RS01745 (WP_243661333.1, 301 aa), JFY71_RS03480 (WP_243661660.1, 316 aa)
- SerB, Phosphoserine phosphatase (COG0560; EC 3.1.3.3): JFY71_RS10935 (WP_243660815.1, 244 aa)
- GlyA, Glycine/serine hydroxymethyltransferase (COG0112; EC 2.1.2.1): JFY71_RS09620 (WP_243660574.1, 413 aa)
Not found in this genome: SerC (COG1932)
